ω-hydroxylation of caprate and laurate

Organism: Zea mays B97
Source: MaizeGDB_E2P2_B97 E2P2 pathway table (computationally predicted pathway/genome database)

Reaction steps:
1. decanoyl-CoA + H2O => H+ + decanoate + coenzyme A (EC 3.1.2.2; RXN-9628)
   enzyme: palmitoyl-CoA hydrolase, encoded by Zm00018ab105420, Zm00018ab150050, Zm00018ab450300

Genes (3): Zm00018ab105420, Zm00018ab150050, Zm00018ab450300

Identifier: PWY-6465
Pathway class: Unusual Fatty Acid Biosynthesis
Evidence in the reference record: computational

Summary (from the reference record of this pathway):
Plant membranes have a large component of fatty acids, which help in controlling the permeability of the membrane to solutes moving in and out of cells. A number of cytochrome P450 enzymes participate in fatty acid biosynthesis. Similar to mammalian fatty acid biosynthetic enzymes, plants also posses ω-fatty acid hydroxylases. In A thaliana, a ω-fatty acid hydroxylase which catalyzes the ω-hydroxylation of saturated and unsaturated fatty acids [PMID 18544608]. Omega fatty acids are postulated to play major roles in plant development and plant defense. In Petunia x hybrida the characterization of diverse fatty acids in the flower development stages and the enzymes catalyzing them indicate a significant role in stigma-pollen recognition [PMID 10664841]. Hydroxylated fatty acids are components of cutin and suberin and play a protective role and deflecting microbial attack.
